L-tryptophan biosynthesis in Bacillus mesophilum

Class: Amino-acid biosynthesis. Proteins placed by automatic annotation (unreviewed entries).

Sub-pathway: L-tryptophan from chorismate
Step 1 of 5: anthranilate synthase (EC 4.1.3.27). Genes: trpE (F7732_05180, A0A7V7UW22)
  chorismate + L-glutamine = anthranilate + pyruvate + L-glutamate + H(+) [RHEA:21732]
Step 2 of 5: anthranilate phosphoribosyltransferase (EC 2.4.2.18). Genes: trpD (F7732_05170, A0A7V7RNC3)
  N-(5-phospho-beta-D-ribosyl)anthranilate + diphosphate = 5-phospho-alpha-D-ribose 1-diphosphate + anthranilate [RHEA:11768]
Step 3 of 5: phosphoribosylanthranilate isomerase (EC 5.3.1.24). Genes: trpF (F7732_05160, A0A7V7RMF4)
  N-(5-phospho-beta-D-ribosyl)anthranilate = 1-(2-carboxyphenylamino)-1-deoxy-D-ribulose 5-phosphate [RHEA:21540]
Step 4 of 5: indole-3-glycerol-phosphate synthase (EC 4.1.1.48). Genes: trpC (F7732_05165, A0A7V7UVL6)
  1-(2-carboxyphenylamino)-1-deoxy-D-ribulose 5-phosphate + H(+) = (1S,2R)-1-C-(indol-3-yl)glycerol 3-phosphate + CO2 + H2O [RHEA:23476]
Step 5 of 5: tryptophan synthase (EC 4.2.1.20). Genes: trpA (F7732_05150, A0A7V7RMD4), trpB (F7732_05155, A0A7V7RMG9)
  (1S,2R)-1-C-(indol-3-yl)glycerol 3-phosphate + L-serine = D-glyceraldehyde 3-phosphate + L-tryptophan + H2O [RHEA:10532]
